Organism: Salvia bowleyana
Source: MapMan bin assignment (PLAZA 5.0)

Genes assigned to this bin (1):
- SalBow7G2772

MapMan bin: External stimuli response > light > red/far red light > transcriptional regulator (PIF)
Identifier: 26.1.1.7
Parent bin: External stimuli response > light > red/far red light
